Organism: Herminiimonas fonticola. Proteins placed by automatic annotation (unreviewed entries).

Sub-pathway: protoheme from protoporphyrin-IX
Step 1 of 1: protoporphyrin ferrochelatase (EC 4.98.1.1); coproporphyrin ferrochelatase (EC 4.99.1.9). Genes: hemH (EV677_0920, A0A4R6GHF8)
  heme b + 2 H(+) = protoporphyrin IX + Fe(2+) [RHEA:22584]
  Fe-coproporphyrin III + 2 H(+) = coproporphyrin III + Fe(2+) [RHEA:49572]

Not placed at a step:
Other members. Genes: EV677_1982 (A0A4R6G7Z3)

Pathway: protoheme biosynthesis (porphyrin-containing compound metabolism) in Herminiimonas fonticola.
